AGORA2 Clostridium sticklandii DSM 519: Folate metabolism
Organism: Clostridium sticklandii DSM 519
32 reactions and 30 genes.

reaction | equation | compartment | EC | gene rule | PMID
4-amino-4-deoxychorismate synthase | chorismate + L-glutamine → 4-amino-4-deoxychorismate + L-glutamate | cytosol | 2.6.1.85 | 499177.3.1752_22.peg or 499177.3.1753_21.peg | -
4-aminobenzoate synthase | 4-amino-4-deoxychorismate → 4-Aminobenzoate + H+ + Pyruvate | cytosol | 4.1.3.38 | 499177.3.1751.peg | -
dihydropteroate synthase | 2-Amino-4-hydroxy-6-hydroxymethyl-7,8-dihydropteridine + 4-Aminobenzoate → Dihydropteroate + H2O | cytosol | 2.5.1.15 | g.1828.peg.150 | -
dihydrofolate synthase | ATP + Dihydropteroate + L-glutamate → ADP + 7,8-Dihydrofolate + H+ + phosphate | cytosol | 6.3.2.12 | 499177.3.617_11_19.peg | -
dihydrofolate reductase | 7,8-Dihydrofolate + NADP+ ⇌ Folate + NADPH | cytosol | 1.5.1.3 | g.1828.peg.498 or g.1828.peg.1150 | -
Dihydrofolate Reductase | 7,8-Dihydrofolate + H+ + NADPH ⇌ NADP+ + 5,6,7,8-Tetrahydrofolate | cytosol | 1.5.1.3 | 499177.3.1623_12.peg or 499177.3.1749_16.peg or 499177.3.2453_12.peg | -
Folylpolyglutamate Synthetase | ATP + 4 L-glutamate + 5,6,7,8-Tetrahydrofolate → pentaglutamyl folate (THF) + ADP + 3 H2O + H+ + phosphate | cytosol | 6.3.2.17 | 499177.3.peg.617 | -
TetrahydrofolateL-glutamate gamma-ligase (ADP-forming) | ATP + L-glutamate + 5,6,7,8-Tetrahydrofolate → ADP + H+ + phosphate + Tetrahydrofolyl-[Glu](2) | cytosol | 6.3.2.17 | 499177.3.617_11_19.peg | -
Formate-Tetrahydrofolate Ligase | ATP + Formate + 5,6,7,8-Tetrahydrofolate → 10-Formyltetrahydrofolate + ADP + phosphate | cytosol | 6.3.2.17 | g.1828.peg.172 | -
Folylpolyglutamate Synthetase (10Fthf) | 10-Formyltetrahydrofolate + ATP + 4 L-glutamate → 10-formyltetrahydrofolate-[Glu](5) + ADP + 3 H2O + H+ + phosphate | cytosol | 6.3.2.17 | g.1828.peg.2544 and g.1828.peg.2544 | -
Methenyltetrahydrofolate Cyclohydrolase | H2O + 5,10-Methenyltetrahydrofolate ⇌ 10-Formyltetrahydrofolate + H+ | cytosol | 3.5.4.9 | g.1828.peg.172 or (g.1828.peg.2382 and g.1828.peg.2382) | -
Glutamate formiminotransferase (EC 2.1.2.5) @ Glutamate formyltransferase | 5-Formiminotetrahydrofolate + L-glutamate ⇌ N-Formimidoyl-L-glutamate + H+ + 5,6,7,8-Tetrahydrofolate | cytosol | 2.1.2.5 | g.1828.peg.340 or g.1828.peg.69 | -
Glycine Cleavage System | Glycine + NAD+ + 5,6,7,8-Tetrahydrofolate → CO2 + 5,10-Methylenetetrahydrofolate + NADH + Ammonium | cytosol | 2.1.2.10 | g.1828.peg.1848 | -
methylenetetrahydrofolate reductase NADPH2 | 5-Methyltetrahydrofolate + NADP+ ⇌ 2 H+ + 5,10-Methylenetetrahydrofolate + NADPH | cytosol | 1.5.1.20 | g.1828.peg.988 | -
Methylenetetrahydrofolate Dehydrogenase (NADP) | 5,10-Methylenetetrahydrofolate + NADP+ ⇌ 5,10-Methenyltetrahydrofolate + NADPH | cytosol | 1.5.1.5 | g.1828.peg.2382 and g.1828.peg.2382 | -
aminomethyltransferase | 5-formyltetrahydrofolate(2-) + H+ ⇌ H2O + 5,10-Methenyltetrahydrofolate | cytosol | - | g.1828.peg.1848 | -
Formiminotetrahydrofolate Cyclodeaminase (Ec 4.3.1.4) | 5-Formiminotetrahydrofolate + 2 H+ ⇌ 5,10-Methenyltetrahydrofolate + Ammonium | cytosol | 3.2.1.18 | g.1828.peg.297 or g.1828.peg.49 | -
dihydropteroate synthase | 4-Aminobenzoate + 6-hydroxymethyl-dihydropterin pyrophosphate → Dihydropteroate + Diphosphate | cytosol | 2.5.1.15 | 499177.3.peg.1749 | -
dihydropteroate synthase | 2-Amino-4-hydroxy-6-hydroxymethyl-7,8-dihydropteridine diphosphate + 4-Aminobenzoate → Dihydropteroate + Diphosphate | cytosol | 2.5.1.15 | 499177.3.1749_16.peg | -
alkaline phosphatase (Dihydroneopterin) | 7,8-dihydroneopterin 3-triphosphate(4-) + 3 H2O → Dihydroneopterin + 2 H+ + 3 phosphate | cytosol | 3.1.3.1 | g.1828.peg.1178 | -
dihydroneopterin aldolase | Dihydroneopterin → 2-Amino-4-hydroxy-6-hydroxymethyl-7,8-dihydropteridine + glycolaldehyde | cytosol | 4.1.2.25 | 499177.3.1748_7.peg | -
2-amino-4-hydroxy-6-hydroxymethyldihydropteridine diphosphokinase | 2-Amino-4-hydroxy-6-hydroxymethyl-7,8-dihydropteridine + ATP → 2-Amino-4-hydroxy-6-hydroxymethyl-7,8-dihydropteridine diphosphate + AMP + H+ | cytosol | 2.7.6.3 | 499177.3.1747.peg | -
dihydroneopterin aldolase | Dihydroneopterin → 6-hydroxymethyl dihydropterin + glycolaldehyde | cytosol | 4.1.2.25 | 499177.3.peg.1748 | -
6-hydroxymethyl-dihydropterin pyrophosphokinase | 6-hydroxymethyl dihydropterin + ATP → 6-hydroxymethyl-dihydropterin pyrophosphate + AMP + H+ | cytosol | 2.7.6.3 | 499177.3.peg.1747 | -
Meso-diaminopimelate D-dehydrogenase | meso-2,6-Diaminoheptanedioate + H2O + NADP+ ⇌ H+ + L-2-Amino-6-oxopimelate + NADPH + Ammonium | cytosol | 1.4.1.16 | 499177.3.431.peg | -
Dihydroneopterin triphosphate pyrophosphatase | 7,8-dihydroneopterin 3-triphosphate(4-) + H2O → Dihydroneopterin monophosphate + H+ + Diphosphate | cytosol | 3.6.1.- | - | -
Dihydroneopterin monophosphate dephosphorylase | Dihydroneopterin monophosphate + H2O → Dihydroneopterin + phosphate | cytosol | 3.6.1.- | - | -
5-Formethyltetrahydrofolate Cyclo-Ligase | 5-formyltetrahydrofolate(2-) + ATP → ADP + 5,10-Methenyltetrahydrofolate + phosphate | cytosol | 6.3.3.2 | g.1828.peg.1024 | -
GTP 7, 8-8, 9-Dihydrolase | GTP + H2O → Formamidopyrimidine nucleoside triphosphate | cytosol | 3.5.4.16 | g.1828.peg.639 or g.1828.peg.73 | -
Formamidopyrimidine Nucleoside Triphosphate 7, 8-8, 9-Dihydrolase | Formamidopyrimidine nucleoside triphosphate + H2O → 2,5-Diaminopyrimidine nucleoside triphosphate + Formate + H+ | cytosol | 3.5.4.16 | g.1828.peg.639 or g.1828.peg.73 | -
GTP 7, 8-8, 9-Dihydrolase | 2,5-Diaminopyrimidine nucleoside triphosphate → 2,5-Diamino-6-(5-triphosphoryl-3,4-trihydroxy-2-oxopentyl)- amino-4-oxopyrimidine | cytosol | 3.5.4.16 | g.1828.peg.639 or g.1828.peg.73 | -
2-Amino-4-Hydroxy-6- (Erythro-1, 2, 3-Trihydroxypropyl) Dihydropteridine Triphosphate 7, 8-8, 9-Dihydrolase | 7,8-dihydroneopterin 3-triphosphate(4-) + H2O → 2,5-Diamino-6-(5-triphosphoryl-3,4-trihydroxy-2-oxopentyl)- amino-4-oxopyrimidine | cytosol | 3.5.4.16 | g.1828.peg.639 or g.1828.peg.73 | -

Genes: 499177.3.1751.peg, 499177.3.1752_22.peg, 499177.3.1753_21.peg, g.1828.peg.1178, 499177.3.431.peg, g.1828.peg.498, g.1828.peg.1150, 499177.3.1623_12.peg, 499177.3.1749_16.peg, 499177.3.2453_12.peg, 499177.3.617_11_19.peg, 499177.3.1748_7.peg, 499177.3.peg.1748, g.1828.peg.150, 499177.3.peg.1749, g.1828.peg.1848, g.1828.peg.297, g.1828.peg.49, 499177.3.peg.617, g.1828.peg.2544, g.1828.peg.1024, g.1828.peg.172, g.1828.peg.340, g.1828.peg.69, 499177.3.1747.peg, 499177.3.peg.1747, g.1828.peg.988, g.1828.peg.2382, g.1828.peg.639, g.1828.peg.73